L-valine biosynthesis in candidate division MSBL1 archaeon SCGC-AAA259E17

Class: Amino-acid biosynthesis. Proteins placed by automatic annotation (unreviewed entries).

Sub-pathway: L-valine from pyruvate
Step 1 of 4: acetolactate synthase (EC 2.2.1.6). Genes: AKJ64_02080 (A0A133UF82), AKJ64_02085 (A0A133UFG5)
  2 pyruvate + H(+) = (2S)-2-acetolactate + CO2 [RHEA:25249]
Step 2 of 4: ketol-acid reductoisomerase (NADP(+)) (EC 1.1.1.86); ketol-acid reductoisomerase [NAD(P)(+)] (EC 1.1.1.383); ketol-acid reductoisomerase (NAD(+)) (EC 1.1.1.382). Genes: ilvC (AKJ64_02090, A0A133UF79)
  (2R)-2,3-dihydroxy-3-methylbutanoate + NADP(+) = (2S)-2-acetolactate + NADPH + H(+) [RHEA:22068]
  (2R,3R)-2,3-dihydroxy-3-methylpentanoate + NADP(+) = (S)-2-ethyl-2-hydroxy-3-oxobutanoate + NADPH + H(+) [RHEA:13493]
  (2R)-2,3-dihydroxy-3-methylbutanoate + NAD(+) = (2S)-2-acetolactate + NADH + H(+) [RHEA:30627]

Not placed at a step:
Other members. Genes: AKJ64_03920 (A0A133UDA0)
